Ribosome 50S subunit in Candidatus Profftia tarda

Genome GCF_904848675.1 (Gammaproteobacteria); 33 of 33 orthologous groups present.

- RplA, Ribosomal protein L1 (COG0081): KTT71_RS00480 (WP_216782535.1, 230 aa)
- RplB, Ribosomal protein L2 (COG0090): KTT71_RS02375 (WP_216782267.1, 274 aa)
- RplC, Ribosomal protein L3 (COG0087): KTT71_RS02390 (WP_216782270.1, 209 aa)
- RplD, Ribosomal protein L4 (COG0088): KTT71_RS02385 (WP_216782269.1, 201 aa)
- RplE, Ribosomal protein L5 (COG0094): KTT71_RS02330 (WP_216782258.1, 179 aa)
- RplF, Ribosomal protein L6P/L9E (COG0097): KTT71_RS02315 (WP_216782255.1, 177 aa)
- RplI, Ribosomal protein L9 (COG0359): KTT71_RS00750 (WP_216782580.1, 149 aa)
- RplJ, Ribosomal protein L10 (COG0244): KTT71_RS00485 (WP_216782536.1, 165 aa)
- RplK, Ribosomal protein L11 (COG0080): KTT71_RS00475 (WP_216782534.1, 142 aa)
- RplL, Ribosomal protein L7/L12 (COG0222): KTT71_RS00490 (WP_216782537.1, 121 aa)
- RplM, Ribosomal protein L13 (COG0102): KTT71_RS02790 (WP_216782339.1, 142 aa)
- RplN, Ribosomal protein L14 (COG0093): KTT71_RS02340 (WP_216782260.1, 123 aa)
- RplO, Ribosomal protein L15 (COG0200): KTT71_RS02295 (WP_216782251.1, 149 aa)
- RplP, Ribosomal protein L16/L10AE (COG0197): KTT71_RS02355 (WP_216782263.1, 137 aa)
- RplQ, Ribosomal protein L17 (COG0203): KTT71_RS02260 (WP_216782244.1, 126 aa)
- RplR, Ribosomal protein L18 (COG0256): KTT71_RS02310 (WP_216782254.1, 117 aa)
- RplS, Ribosomal protein L19 (COG0335): KTT71_RS00250 (WP_216782497.1, 120 aa)
- RplT, Ribosomal protein L20 (COG0292): KTT71_RS01675 (WP_216782148.1, 118 aa)
- RplU, Ribosomal protein L21 (COG0261): KTT71_RS03100 (WP_216782387.1, 103 aa)
- RplV, Ribosomal protein L22 (COG0091): KTT71_RS02365 (WP_216782265.1, 110 aa)
- RplW, Ribosomal protein L23 (COG0089): KTT71_RS02380 (WP_216782268.1, 100 aa)
- RplX, Ribosomal protein L24 (COG0198): KTT71_RS02335 (WP_216782259.1, 104 aa)
- RplY, Ribosomal protein L25 (general stress protein Ctc) (COG1825): KTT71_RS02710 (WP_216782324.1, 98 aa)
- RpmA, Ribosomal protein L27 (COG0211): KTT71_RS03095 (WP_216782386.1, 85 aa)
- RpmB, Ribosomal protein L28 (COG0227): KTT71_RS01585 (WP_216782134.1, 78 aa)
- RpmC, Ribosomal protein L29 (COG0255): KTT71_RS02350 (WP_216782262.1, 63 aa)
- RpmD, Ribosomal protein L30/L7E (COG1841): KTT71_RS02300 (WP_216782252.1, 59 aa)
- RpmE, Ribosomal protein L31 (COG0254): KTT71_RS02155 (WP_216782229.1, 71 aa)
- RpmF, Ribosomal protein L32 (COG0333): KTT71_RS02655 (WP_216782317.1, 56 aa)
- RpmG, Ribosomal protein L33 (COG0267): KTT71_RS01395 (WP_216782691.1, 55 aa)
- RpmH, Ribosomal protein L34 (COG0230): KTT71_RS01175 (WP_216782651.1, 46 aa)
- RpmI, Ribosomal protein L35 (COG0291): KTT71_RS01680 (WP_216782149.1, 65 aa)
- RpmJ, Ribosomal protein L36 (COG0257): KTT71_RS02285 (WP_216782249.1, 38 aa)
